Phospholipid metabolism in Accipiter nisus

Class: Lipid metabolism. Proteins placed by automatic annotation (unreviewed entries).

Member: phosphatidate phosphatase (EC 3.1.3.4); diacylglycerol diphosphate phosphatase (EC 3.6.1.75); 2-lysophosphatidate phosphatase (EC 3.1.3.106). Genes: ENSANIG00000004048.1 (A0A8B9MDH1)
  a 1,2-diacyl-sn-glycero-3-phosphate + H2O = a 1,2-diacyl-sn-glycerol + phosphate [RHEA:27429]
  N-(9Z-octadecenoyl)-ethanolamine phosphate + H2O = N-(9Z-octadecenoyl) ethanolamine + phosphate [RHEA:62160]
  1,2-di-(9Z-octadecenoyl)-sn-glycero-3-phosphate + H2O = 1,2-di-(9Z-octadecenoyl)-sn-glycerol + phosphate [RHEA:43244]
  1,2-dihexadecanoyl-sn-glycero-3-phosphate + H2O = 1,2-dihexadecanoyl-sn-glycerol + phosphate [RHEA:43236]
  a monoacyl-sn-glycero-3-phosphate + H2O = a monoacylglycerol + phosphate [RHEA:46736]
  (9Z)-octadecenoyl-sn-glycero-3-phosphate + H2O = (9Z-octadecenoyl)-glycerol + phosphate [RHEA:50884]
  N-(octanoyl)-sphing-4-enine-1-phosphate + H2O = N-octanoylsphing-4-enine + phosphate [RHEA:62040]
  an N-acylsphing-4-enine 1-phosphate + H2O = an N-acylsphing-4-enine + phosphate [RHEA:33743]
  sphing-4-enine 1-phosphate + H2O = sphing-4-enine + phosphate [RHEA:27518]
  a 1,2-diacyl-sn-glycerol 3-diphosphate + H2O = a 1,2-diacyl-sn-glycero-3-phosphate + phosphate + H(+) [RHEA:27449]
  1-(9Z-octadecenoyl)-sn-glycero-3-phosphate + H2O = 1-(9Z-octadecenoyl)-sn-glycerol + phosphate [RHEA:39835]
  1-hexadecanoyl-2-(9Z-octadecenoyl)-sn-glycero-3-phosphate + H2O = 1-hexadecanoyl-2-(9Z-octadecenoyl)-sn-glycerol + phosphate [RHEA:41255]
  a 1-acyl-sn-glycero-3-phosphate + H2O = a 1-acyl-sn-glycerol + phosphate [RHEA:33155]
Other members. Genes: ENSANIG00000002458.1 (A0A8B9M6S6), ENSANIG00000011647.1 (A0A8B9N6C1), ENSANIG00000008743.1 (A0A8B9RV41)
